# Biosynthesis of various plant secondary metabolites - Fervidibacter sacchari
KEGG pathway fsh00999
Organism: Fervidibacter sacchari (Prokaryotes > Bacteria > Bacteria incertae sedis > Fervidibacter)
Genes are placed on KEGG's reference pathway by orthology. The organism may not use every step.
Class: Metabolism > Biosynthesis of other secondary metabolites

Reactions
- L-Methionine => S-Adenosyl-L-methionine. Orthophosphate + Diphosphate + S-Adenosyl-L-methionine <=> ATP + L-Methionine + H2O (R00177, EC 2.5.1.6). Catalysed by S-adenosylmethionine synthetase: Q2T83_14890.
- cis-beta-D-Glucosyl-2-hydroxycinnamate => cis-2-Hydroxycinnamate. cis-beta-D-Glucosyl-2-hydroxycinnamate + H2O <=> cis-2-Hydroxycinnamate + D-Glucose (R04998, EC 3.2.1.21). Catalysed by beta-glucosidase: Q2T83_09920.
- 3-Dehydroshikimate => 3,5-Dehydroshikimate. 3-Dehydroshikimate + NADP+ <=> 3,5-Dehydroshikimate + NADPH + H+ (R12885, EC 1.1.1.25). Catalysed by shikimate dehydrogenase: aroE (Q2T83_16190).
